Pathway: Exopolysaccharide biosynthesis - Edwardsiella anguillarum
KEGG pathway ete00543
Organism: Edwardsiella anguillarum (Prokaryotes > Bacteria > Enterobacteria > Edwardsiella)
Genes are placed on KEGG's reference pathway by orthology. The organism may not use every step.
Class: Metabolism > Glycan biosynthesis and metabolism

## Genes
  ETEE_1862: Undecaprenyl-phosphate N-acetylglucosaminyl 1-phosphate transferase [K02851; EC 2.7.8.33, 2.7.8.35]
  ETEE_1873: putative UDP-N-acetyl-D-mannosaminuronic acid transferase [K02852; EC 2.4.1.180]
  ETEE_1871: 4-alpha-L-fucosyltransferase [K12582; EC 2.4.1.325]
  cysE (ETEE_1675): Serine acetyltransferase [K00640; EC 2.3.1.30]
  exoZ (ETEE_4110): Exopolysaccharide production protein ExoZ [K16568]
